One subsystem of 16bestgem Saccharina japonica, a genome-scale metabolic model of Saccharina japonica: 3 reactions and 9 genes.

reaction | equation | compartment | EC | gene rule | PMID
adenosine deaminase | 2'-deoxyadenosine + H2O + H+ => 2'-deoxyinosine + ammonium | cytosol | - | (SJ12082) or (SJ04837) or (SJ10996) or (SJ11075 and SJ17056 and SJ11072) or (SJ20035) or (SJ22508) | -
Deoxyinosine:orthophosphate ribosyltransferase | 2'-deoxyinosine + phosphate <=> hypoxanthine + 2-deoxy-α-D-ribose 1-phosphate | cytosol | - | SJ03195 | -
Deoxyguanosine:orthophosphate ribosyltransferase | 2'-deoxyguanosine + phosphate <=> guanine + 2-deoxy-α-D-ribose 1-phosphate | cytosol | - | SJ03195 | -

Subsystem: purine deoxyribonucleosides degradation II